L-phenylalanine degradation in Hymenobacter gelipurpurascens

Class: Amino-acid degradation. Proteins placed by automatic annotation (unreviewed entries).

Other members. Genes: SAMN06265337_0993 (A0A212TDE5)
